A KEGG organism pathway
Organism: Mycolicibacterium fluoranthenivorans (Prokaryotes > Bacteria > Actinomycetota > Mycolicibacterium)
The steps and any description are KEGG's general ones. This genome's genes are matched to them by orthology.
Only part of this genome's gene assignments is listed here.

Reaction sequence 1 (genes listed for only part of it):
(1) D-Fructose 6-phosphate => D-Glucosamine 6-phosphate. L-Glutamine + D-Fructose 6-phosphate <=> L-Glutamate + D-Glucosamine 6-phosphate (R00768, EC 2.6.1.16). Catalysed by glutamine---fructose-6-phosphate transaminase (isomerizing): glmS (HZU40_10955), glmS (HZU40_32820).
(2) D-Glucosamine 6-phosphate <=> alpha-D-Glucosamine 1-phosphate. Reaction R02060.
(3) alpha-D-Glucosamine 1-phosphate => N-Acetyl-alpha-D-glucosamine 1-phosphate. Acetyl-CoA + alpha-D-Glucosamine 1-phosphate <=> CoA + N-Acetyl-alpha-D-glucosamine 1-phosphate (R05332, EC 2.3.1.157). Catalysed by bifunctional UDP-N-acetylglucosamine pyrophosphorylase / glucosamine-1-phosphate N-acetyltransferase: glmU (HZU40_29995).
(4) N-Acetyl-alpha-D-glucosamine 1-phosphate => UDP-N-acetyl-alpha-D-glucosamine. UTP + N-Acetyl-alpha-D-glucosamine 1-phosphate <=> Diphosphate + UDP-N-acetyl-alpha-D-glucosamine (R00416, EC 2.7.7.23). Catalysed by bifunctional UDP-N-acetylglucosamine pyrophosphorylase / glucosamine-1-phosphate N-acetyltransferase: glmU.
(5) UDP-N-acetyl-alpha-D-glucosamine => UDP-N-acetyl-3-(1-carboxyvinyl)-D-glucosamine. Phosphoenolpyruvate + UDP-N-acetyl-alpha-D-glucosamine <=> UDP-N-acetyl-3-(1-carboxyvinyl)-D-glucosamine + Orthophosphate (R00660, EC 2.5.1.7). Catalysed by UDP-N-acetylglucosamine 1-carboxyvinyltransferase: murA (HZU40_27715).
(6) UDP-N-acetyl-3-(1-carboxyvinyl)-D-glucosamine => UDP-N-acetylmuramate. UDP-N-acetylmuramate + NAD+ <=> UDP-N-acetyl-3-(1-carboxyvinyl)-D-glucosamine + NADH + H+ (R03191, EC 1.3.1.98). Catalysed by UDP-N-acetylmuramate dehydrogenase: HZU40_08870. Alternatively: UDP-N-acetylmuramate + NADP+ <=> UDP-N-acetyl-3-(1-carboxyvinyl)-D-glucosamine + NADPH + H+ (R03192, EC 1.3.1.98). Catalysed by UDP-N-acetylmuramate dehydrogenase: HZU40_08870.

Reaction sequence 2:
(1) D-Fructose 6-phosphate <=> D-Mannose 6-phosphate. D-Mannose 6-phosphate <=> D-Fructose 6-phosphate (R00772, EC 5.3.1.8). Catalysed by mannose-6-phosphate isomerase: manA (HZU40_12810).
(2) D-Mannose 6-phosphate <=> D-Mannose 1-phosphate (R01818, EC 5.4.2.8). Catalysed by phosphomannomutase: HZU40_12800.
(3) D-Mannose 1-phosphate <=> GDP-mannose. GTP + D-Mannose 1-phosphate <=> Diphosphate + GDP-mannose (R00885, EC 2.7.7.13). Catalysed by mannose-1-phosphate guanylyltransferase: HZU40_12765.

Further reactions:
  alpha-D-Galactose 1-phosphate <=> UDP-alpha-D-galactose. UDP-glucose + alpha-D-Galactose 1-phosphate <=> D-Glucose 1-phosphate + UDP-alpha-D-galactose (R00955, EC 2.7.7.12). Catalysed by UDPglucose--hexose-1-phosphate uridylyltransferase: galT (HZU40_30790).
  UDP-glucose <=> UDP-alpha-D-galactose (R00291, EC 5.1.3.2). Catalysed by UDP-glucose 4-epimerase: HZU40_32785.
  N-Acetyl-D-glucosamine 6-phosphate => D-Glucosamine 6-phosphate. N-Acetyl-D-glucosamine 6-phosphate + H2O <=> D-Glucosamine 6-phosphate + Acetate (R02059, EC 3.5.1.25). Catalysed by N-acetylglucosamine-6-phosphate deacetylase: nagA (HZU40_14215).
  alpha-D-Glucose 6-phosphate <=> beta-D-Fructose 6-phosphate (R02740, EC 5.3.1.9). Catalysed by glucose-6-phosphate isomerase: pgi (HZU40_30535).
  alpha-D-Glucose 6-phosphate <=> D-Fructose 6-phosphate (R13199, EC 5.3.1.9). Catalysed by glucose-6-phosphate isomerase: pgi.
  D-Glucose 1-phosphate <=> ADP-glucose. ATP + D-Glucose 1-phosphate <=> Diphosphate + ADP-glucose (R00948, EC 2.7.7.27). Catalysed by glucose-1-phosphate adenylyltransferase: glgC (HZU40_28495).

This pathway is Amino sugar and nucleotide sugar metabolism - Mycolicibacterium fluoranthenivorans.
KEGG pathway mflu00520
Class: Metabolism > Glycan biosynthesis and metabolism

Modules complete in this genome:
  UDP-Gal biosynthesis, Gal => UDP-Gal (M00554)
  UDP-GlcNAc biosynthesis, prokaryotes, Fru-6P => UDP-GlcNAc (M00909)
  UDP-MurNAc biosynthesis, Fru-6P => UDP-MurNAc (M00995)
  UDP-Galf biosynthesis, UDP-Glc => UDP-Galf (M01004)
  GDP-Man biosynthesis, Fru-6P => GDP-Man (M01000)
